Molybdopterin biosynthesis in Leptolyngbya iicbica LK

Class: Cofactor biosynthesis. Proteins placed by automatic annotation (unreviewed entries).

Member: molybdopterin molybdotransferase (EC 2.10.1.1). Genes: DYY88_13050 (A0A4Q7EAK6)
  adenylyl-molybdopterin + molybdate = Mo-molybdopterin + AMP + H(+) [RHEA:35047]
Member: GTP 3',8-cyclase (EC 4.1.99.22). Genes: moaA (DYY88_20535, A0A4Q7E2K4)
  GTP + AH2 + S-adenosyl-L-methionine = (8S)-3',8-cyclo-7,8-dihydroguanosine 5'-triphosphate + 5'-deoxyadenosine + L-methionine + A + H(+) [RHEA:49576]
Member: cyclic pyranopterin monophosphate synthase (EC 4.6.1.17). Genes: moaC (DYY88_12220, A0A4Q7EA88)
  (8S)-3',8-cyclo-7,8-dihydroguanosine 5'-triphosphate = cyclic pyranopterin phosphate + diphosphate [RHEA:49580]
Other members. Genes: moaD (DYY88_10485, A0A4Q7ED67), DYY88_00850 (A0A4Q7EFP8)
